5-phospho-alpha-D-ribose 1-diphosphate biosynthesis in Mizugakiibacter sediminis

Class: Metabolic intermediate biosynthesis. Proteins placed by automatic annotation (unreviewed entries).

Sub-pathway: 5-phospho-alpha-D-ribose 1-diphosphate from D-ribose 5-phosphate (route I)
Step 1 of 1: ribose-phosphate diphosphokinase (EC 2.7.6.1). Genes: prs (MBSD_n2011, A0A0K8QQP2)
  D-ribose 5-phosphate + ATP = 5-phospho-alpha-D-ribose 1-diphosphate + AMP + H(+) [RHEA:15609]
